A KEGG organism pathway
Organism: Bombyx mandarina (wild silkworm) (Eukaryotes > Animals > Insects > Lepidoptera)
The steps and any description are KEGG's general ones. This genome's genes are matched to them by orthology.

[Interactions and regulation (reference wiring, genes placed by orthology)]
  LOC114250705 binds LOC114250705.
  LOC114250705 activates 114239543 [ANK2]/114239604 [ANK2]/114239624 [ANK2].
  114239543 [ANK2]/114239604 [ANK2]/114239624 [ANK2] binds kst/beta-Spec/alpha-Spec.
  Fak activates Src64B.
  Src64B activates Rho1.
  NetA binds LOC114240158/LOC149500281.
  LOC114240158/LOC149500281 activates csw/114252833 [PTPN11].
  Src64B activates LOC114240158/LOC149500281 by phosphorylation.
  Fak activates LOC114240158/LOC149500281 by phosphorylation.
  sl activates D-myo-Inositol 1,4,5-trisphosphate.
  cno activates Rap1.
  PDZ-GEF activates Rap1.
  sli binds 114241333 [ROBO2]/114241338 [ROBO2]/114241760 [ROBO2].
  114241333 [ROBO2]/114241338 [ROBO2]/114241760 [ROBO2] activates Abl.
  114241333 [ROBO2]/114241338 [ROBO2]/114241760 [ROBO2] inhibits Akt.
  Abl inhibits arm by phosphorylation.
  Akt inhibits sgg by phosphorylation.
  sgg inhibits arm by phosphorylation.
  Magi activates Rap1.
  114245770 [WASL] activates A1 group (A1, 114242930 [ACTB_G1], 114253301 [ACTB_G1], 114253302 [ACTB_G1]).
  114249447 [EPB41L1_2_3] binds alpha-Spec.
  Cdc42 activates IRSp53.
  IRSp53 indirectly activates A1 group.
  Pax inhibits Arf51F.
  Arf51F activates Mtl/RhoL/114240716 [RAC1].
  114241396 [PTPRF] binds 114241396 [PTPRF].
  114241396 [PTPRF] activates Liprin-alpha and the complex of ckn + 114252949 [CASK].
  Liprin-alpha activates Grip.
  114247987 [LRRC4C] binds 114241396 [PTPRF].
  sns binds sns and 114246699 [KIRREL].
  114246699 [KIRREL] activates pyd, dock, the complex of baz + par-6 + aPKC and 114252949 [CASK].
  dock indirectly activates 114245770 [WASL].
  114245770 [WASL] indirectly activates Arpc5 group (Arpc5, Arpc4, Arpc3A, Arpc1, Arp3, Arp2, Arpc2).
  Arpc5 group activates A1 group.
  pyd indirectly activates Magi.
  Magi activates A1 group.
  sns activates pyd, dock and the complex of baz + par-6 + aPKC.
  114246699 [KIRREL] binds sns and 114246699 [KIRREL].
  Rho1 group (Rho1, Mtl, RhoL, 114240716 [RAC1]) indirectly activates Fak, Pax and 114242701 [MYLK].
  Rho1 group activates Actn.
  Actn binds A1 group.
  Dok indirectly activates vap.
  cno activates smash, Actn, CAP, Vinc and Cdc42.
  smash activates A1 group.
  Actn activates A1 group.
  CAP activates A1 group.
  Vinc activates A1 group.
  114252949 [CASK] indirectly activates A1 group.
  vari indirectly activates A1 group.
  sl indirectly activates Calcium cation.
  sl indirectly activates rl.
  114249447 [EPB41L1_2_3] indirectly activates A1 group.
  drk indirectly activates Pi3K21B/Pi3K92E.
  Pi3K21B/Pi3K92E indirectly activates Akt.
  Vav indirectly activates sl.
  Pi3K21B/Pi3K92E indirectly activates Pdk1.
  Pdk1 indirectly activates Akt.

[Genes]
  114242701: myosin light chain kinase, smooth muscle-like [K00907; EC 2.7.11.18]
  Pi3K92E (114241881): phosphatidylinositol 4,5-bisphosphate 3-kinase catalytic subunit delta isoform [K00922; EC 2.7.1.153]
  sl (114250026): 1-phosphatidylinositol 4,5-bisphosphate phosphodiesterase gamma-1 isoform X1 [K01116; EC 3.1.4.11]
  arm (114243205): catenin beta 1 [K02105]
  Pi3K21B (114245941): phosphatidylinositol 3-kinase regulatory subunit gamma [K02649]
  sgg (114248216): glycogen synthase kinase-3 beta isoform X1 [K03083; EC 2.7.11.26]
  114241799: TNF receptor-associated factor 4-like [K03175; EC 2.3.2.27]
  baz (114248718): partitioning defective protein 3 [K04237]
  vap (114248256): Ras GTPase-activating protein 1 [K04352]
  Rap1 (114253491): Ras-related protein Rap-1A [K04353]
  Cad96Ca (114253316): tyrosine kinase receptor Cad96Ca isoform X1 [K04362; EC 2.7.10.1]
  drk (114253365): protein enhancer of sevenless 2B [K04364]
  Dsor1 (114252971): dual specificity mitogen-activated protein kinase kinase dSOR1 isoform X1 [K04368; EC 2.7.12.2]
  rl (114248880): mitogen-activated protein kinase 1 [K04371; EC 2.7.11.24]
  Mtl (114239946): ras-related C3 botulinum toxin substrate 1 [K04392]
  114240716: ras-related protein Rac1 [K04392]
  RhoL (114252727): ras-like GTP-binding protein RhoL [K04392]
  Cdc42 (114252509): cdc42 homolog [K04393]
  bsk (114250596): stress-activated protein kinase JNK isoform X1 [K04440; EC 2.7.11.24]
  P38mapk (114246249): mitogen-activated protein kinase p38b-like isoform X1 [K04441; EC 2.7.11.24]
  Akt (114252287): RAC serine/threonine-protein kinase [K04456; EC 2.7.11.1]
  Rho1 (114239514): ras-like GTP-binding protein Rho1 isoform X1 [K04513]
  Appl (114245475): amyloid-beta-like protein isoform X1 [K04520]
  shaker (114249203): potassium voltage-gated channel Shaker-related subfamily A member 1 [K04874]
  IRSp53 (114240629): uncharacterized protein LOC114240629 [K05627]
  Magi (114239575): atrophin-1 interacting protein 3 (BAI1-associated protein 1) [K05631]
  114242930: actin, muscle-type A2 isoform X1 [K05692]
  A1 (114250349): actin, muscle [K05692]
  114253301: actin-5C [K05692]
  114253302: actin-5C [K05692]
  114241396: tyrosine-protein phosphatase Lar isoform X1 [K05695; EC 3.1.3.48]
  Actn (114240872): alpha-actinin, sarcomeric isoform X1 [K05699]
  Vinc (114240382): vinculin [K05700]
  pyd (114239378): tight junction protein 1 [K05701]
  cno (114240411): afadin [K05702]
  Src64B (114243307): tyrosine-protein kinase Src64B isoform X1 [K05704; EC 2.7.10.2]
  mys (114251712): integrin beta-PS [K05719]
  Fak (114245095): focal adhesion kinase 1 isoform X1 [K05725; EC 2.7.10.2]
  Csk (114240335): tyrosine-protein kinase CSK-like isoform X1 [K05728; EC 2.7.10.4]
  Vav (114242552): guanine nucleotide exchange factor VAV [K05730]
  Arpc5 (114250964): actin-related protein 2/3 complex subunit 5-B [K05754]
  Arpc4 (114250372): actin-related protein 2/3 complex subunit 4 [K05755]
  Arpc3A (114247716): actin-related protein 2/3 complex subunit 3 [K05756]
  Arpc1 (114246385): actin-related protein 2/3 complex subunit 1A-A [K05757]
  Arpc2 (114242340): actin-related protein 2/3 complex subunit 2 [K05758]
  Pax (114246219): paxillin [K05760]
  aPKC (114251215): atypical protein kinase C [K06069; EC 2.7.11.13]
  smash (114247043): F-box protein 20 [K06084]
  CAP (114239699): sorbin and SH3 domain containing protein 1 [K06086]
  par-6 (114242516): partitioning defective protein 6 [K06093]
  114252949: peripheral plasma membrane protein CASK isoform X1 [K06103; EC 2.7.11.1]
  alpha-Spec (114242613): spectrin alpha chain isoform X1 [K06114]
  kst (114248476): spectrin beta chain, non-erythrocytic 2 [K06115]
  beta-Spec (114248480): spectrin beta chain isoform X1 [K06115]
  Pdk1 (114249556): 3-phosphoinositide-dependent protein kinase 1 [K06276; EC 2.7.11.1]
  LOC114240921 (114240921): fasciclin-2-like isoform X1 [K06491]
  Fas2 (114240978): fasciclin-2-like isoform X1 [K06491]
  LOC114249311 (114249311): nephrin [K06491]
  Abl (114246817): tyrosine-protein kinase Abl isoform X1 [K06619; EC 2.7.10.2]
  114241333: roundabout homolog 2-like [K06754]
  114241338: neogenin-like isoform X1 [K06754]
  114241760: protein sax-3-like [K06754]
  LOC114250705 (114250705): neuronal cell adhesion molecule [K06756]
  sli (114246180): slit 2 [K06839]
  NetA (114249653): netrin 1 [K06843]
  csw (114239743): tyrosine-protein phosphatase non-receptor type 11 [K07293; EC 3.1.3.48]
  114252833: tyrosine-protein phosphatase corkscrew-like [K07293; EC 3.1.3.48]
  Tua1 (114239655): tubulin alpha chain [K07374]
  114246577: tubulin alpha-1 chain-like [K07374]
  114248177: tubulin alpha chain-like [K07374]
  Tua2 (114248950): tubulin alpha-1A chain [K07374]
  Tua3 (114250502): tubulin alpha-8 chain-like [K07374]
  114239588: tubulin beta chain [K07375]
  114239589: tubulin beta chain-like [K07375]
  114244359: tubulin beta chain-like [K07375]
  114244380: tubulin beta chain-like [K07375]
  Tub3 (114247319): tubulin beta chain-like isoform X1 [K07375]
  114249435: tubulin beta-1 chain-like [K07375]
  114249449: tubulin beta-1 chain [K07375]
  114250273: tubulin beta chain [K07375]
  Tub4 (114250274): tubulin beta chain [K07375]
  114250294: tubulin beta-4B chain-like [K07375]
  LOC114245486 (114245486): neuroligin-1-like [K07378]
  114247197: neuroligin-1-like [K07378]
  LOC114247204 (114247204): neuroligin-4, Y-linked-like isoform X1 [K07378]
  114247207: uncharacterized protein LOC114247207 [K07378]
  LOC114247209 (114247209): neuroligin-4, X-linked-like [K07378]
  LOC114251492 (114251492): venom carboxylesterase-6-like [K07378]
  LOC114252127 (114252127): neuroligin-1-like isoform X1 [K07378]
  Nrx-IV (114249664): contactin associated protein-like 2 [K07380]
  LOC114240158 (114240158): netrin receptor unc-5 [K07521]
  LOC149500281 (149500281): netrin receptor unc-5 [K07521]
  114247987: netrin-G1 ligand [K07523]
  Arf51F (114242798): ADP-ribosylation factor 6 [K07941]
  PDZ-GEF (114240391): Rap guanine nucleotide exchange factor 2 [K08018]
  114239543: ankyrin-3-like [K09255]
  114239604: ankyrin-3-like isoform X1 [K09255]
  114239624: uncharacterized protein LOC114239624 [K09255]
  zip (114244625): myosin heavy chain, non-muscle isoform X1 [K10352]
  114246245: dynein light chain LC8-type [K10418]
  Mlc-c (114252095): myosin-2 essential light chain isoform X1 [K12751]
  LOC114246515 (114246515): myosin regulatory light chain, smooth muscle [K12757]
  sqh (114246810): myosin regulatory light chain sqh isoform X1 [K12757]
  Arr2 (114240121): arrestin-2 [K13805]
  Arp2 (114241113): actin-related protein 2 isoform X1 [K17260]
  Arp3 (114243695): actin-related protein 3 [K18584]
  dock (114247100): NCK adaptor protein 2 [K19862]
  mim (114243393): MTSS1-like protein isoform X1 [K20128]
  Dok (114241235): docking protein 2 [K20234]
  Grip (114240152): glutamate receptor-interacting protein 2 isoform X1 [K20251]
  ckn (114240737): caskin-2 isoform X1 [K21952]
  114245770: neural Wiskott-Aldrich syndrome protein-like [K23612]
  114249447: band 4.1-like protein 1/2/3 [K23961]
  sns (114241133): nephrin [K24496]
  114246699: irregular chiasm C-roughest protein-like [K25874]
  Liprin-alpha (114251536): liprin-alpha-1 isoform X1 [K26226]
  vari (114245858): MAGUK p55 subfamily member 6 [K28619]

Name of this pathway: IgSF CAM signaling - Bombyx mandarina (wild silkworm)
KEGG pathway bman04517
